Organism: Vreelandella subterranea. Proteins placed by automatic annotation (unreviewed entries).

Other members. Genes: SAMN04487958_104197 (A0A1H9T5V4)

Pathway: nitrate reduction (assimilation) (nitrogen metabolism) in Vreelandella subterranea.
